MapMan bin: Protein biosynthesis > ribosome biogenesis > rRNA biosynthesis > post-transcriptional rRNA modification > pseudouridylation > rRNA pseudouridine synthase (RsuA)
Species: Panicum hallii
Database: MapMan bin assignment (PLAZA 5.0)
Identifier: 17.1.1.2.2.2
Parent bin: Protein biosynthesis > ribosome biogenesis > rRNA biosynthesis > post-transcriptional rRNA modification > pseudouridylation

Genes assigned to this bin (1):
- Pahal.9G601000
